Organism: Carica papaya
Source: MapMan bin assignment (PLAZA 5.0)

Genes assigned to this bin (3):
- Cpa.g.sc163.30
- Cpa.g.sc190.28
- Cpa.g.sc92.90

MapMan bin: Vesicle trafficking > post-Golgi trafficking > vesicle tethering > RAB-GTPase activities > E-class RAB GTPase
Identifier: 22.3.4.1.5
Parent bin: Vesicle trafficking > post-Golgi trafficking > vesicle tethering > RAB-GTPase activities
